# Lipid metabolism > glycerolipid biosynthesis > phosphatidylethanolamine > CDP-ethanolamine pathway > ethanolamine kinase

Organism: Panicum hallii
Source: MapMan bin assignment (PLAZA 5.0)

Genes assigned to this bin (1):
- Pahal.2G276200

Identifier: 5.2.4.1.2
Parent bin: Lipid metabolism > glycerolipid biosynthesis > phosphatidylethanolamine > CDP-ethanolamine pathway
